16bestgem Desmarestia herbacea MALE: pentose phosphate pathway (oxidative branch) I
Organism: Desmarestia herbacea
3 reactions and 15 genes.

reaction | equation | compartment | EC | gene rule | PMID
GLU6PDEHYDROG-RXN: D-Glucose-6-phosphate:NADP+ 1-oxoreductase | D-glucopyranose 6-phosphate + NADP+ => 6-phospho D-glucono-1,5-lactone + NADPH + H+ | cytosol | - | (D_herbacea_M_contig174_3977_1) or (D_herbacea_M_contig27_7333_1) or (D_herbacea_M_contig23_6197_1) or (D_herbacea_M_contig70_14223_1) | -
6PGLUCONOLACT-RXN: 6-Phospho-D-glucono-1,5-lactone lactonohydrolase | 6-phospho D-glucono-1,5-lactone + H2O => H+ + D-gluconate 6-phosphate | cytosol | - | (D_herbacea_M_contig211_5637_1) or (D_herbacea_M_contig70_14223_1) or (D_herbacea_M_contig174_3977_1) or (D_herbacea_M_contig382_9781_1) | -
RXN-9952: 6-Phospho-D-gluconate:NADP+ 2-oxidoreductase (decarboxylating) | D-gluconate 6-phosphate + NADP+ => D-ribulose 5-phosphate + CO2 + NADPH | cytosol | - | (D_herbacea_M_contig174_3978_1) or (D_herbacea_M_contig269_7279_1) or (D_herbacea_M_contig341_9046_1) or (D_herbacea_M_contig314_8470_1) or (D_herbacea_M_contig6_13311_1) or (D_herbacea_M_contig6_13332_1) or (D_herbacea_M_contig133_2113_1) or (D_herbacea_M_contig20_5158_1) or (D_herbacea_M_contig171_3912_1) | -

Genes: D_herbacea_M_contig211_5637_1, D_herbacea_M_contig70_14223_1, D_herbacea_M_contig174_3977_1, D_herbacea_M_contig382_9781_1, D_herbacea_M_contig27_7333_1, D_herbacea_M_contig23_6197_1, D_herbacea_M_contig174_3978_1, D_herbacea_M_contig269_7279_1, D_herbacea_M_contig341_9046_1, D_herbacea_M_contig314_8470_1, D_herbacea_M_contig6_13311_1, D_herbacea_M_contig6_13332_1, D_herbacea_M_contig133_2113_1, D_herbacea_M_contig20_5158_1, D_herbacea_M_contig171_3912_1